(R)-mevalonate biosynthesis in Aphis craccivora

Class: Metabolic intermediate biosynthesis. Proteins placed by automatic annotation (unreviewed entries).

Sub-pathway: (R)-mevalonate from acetyl-CoA
Step 2 of 3: hydroxymethylglutaryl-CoA synthase (EC 2.3.3.10). Genes: FWK35_00035956 (A0A6G0YB75), FWK35_00029080 (A0A6G0YKU9), FWK35_00011950 (A0A6G0YM51)
  acetoacetyl-CoA + acetyl-CoA + H2O = (3S)-3-hydroxy-3-methylglutaryl-CoA + CoA + H(+) [RHEA:10188]
Step 3 of 3: hydroxymethylglutaryl-CoA reductase (NADPH) (EC 1.1.1.34). Genes: FWK35_00005191 (A0A6G0ZDC9)
  (R)-mevalonate + 2 NADP(+) + CoA = (3S)-3-hydroxy-3-methylglutaryl-CoA + 2 NADPH + 2 H(+) [RHEA:15989]
